L-asparagine biosynthesis in Treponema bryantii

Class: Amino-acid biosynthesis. Proteins placed by automatic annotation (unreviewed entries).

Sub-pathway: L-asparagine from L-aspartate (ammonia route)
Step 1 of 1: aspartate--ammonia ligase (EC 6.3.1.1). Genes: asnA (SAMN04487977_104135, A0A1H9FRJ0), asnA (SAMN04487775_11110, A0A1I3MX85)
  L-aspartate + NH4(+) + ATP = L-asparagine + AMP + diphosphate + H(+) [RHEA:11372]
